L-lysine degradation via saccharopine pathway in Pseudohalioglobus lutimaris

Class: Amino-acid degradation. Proteins placed by automatic annotation (unreviewed entries).

Sub-pathway: glutaryl-CoA from L-lysine
Step 6 of 6: dihydrolipoyllysine-residue succinyltransferase (EC 2.3.1.61). Genes: C0039_17275 (A0A2N5WYN2)
  N(6)-[(R)-dihydrolipoyl]-L-lysyl-[protein] + succinyl-CoA = N(6)-[(R)-S(8)-succinyldihydrolipoyl]-L-lysyl-[protein] + CoA [RHEA:15213]
